Mycolic acid biosynthesis in Streptomyces chartreusis

Class: Lipid metabolism. Proteins placed by automatic annotation (unreviewed entries).

Member: enoyl-[acyl-carrier-protein] reductase (NADH) (EC 1.3.1.9). Genes: fabI (HUT05_37275, A0A7H8TGA2)
  a 2,3-saturated acyl-[ACP] + NAD(+) = a (2E)-enoyl-[ACP] + NADH + H(+) [RHEA:10240]
